A KEGG organism pathway
Organism: Stylophora pistillata (Smooth Cauliflower Coral) (Eukaryotes > Animals > other Eumetazoa > Cnidarians)
Derived from the reference map by orthology, which does not show that the pathway is active here.

Reaction sequence 1:
1. (6Z,9Z,12Z,15Z,18Z,21Z)-Tetracosahexaenoyl-CoA => (2E,6Z,9Z,12Z,15Z,18Z,21Z)-Tetracosaheptaenoyl-CoA. (6Z,9Z,12Z,15Z,18Z,21Z)-Tetracosahexaenoyl-CoA + Oxygen <=> (2E,6Z,9Z,12Z,15Z,18Z,21Z)-Tetracosaheptaenoyl-CoA + Hydrogen peroxide (R07934, EC 1.3.3.6). Catalysed by acyl-CoA oxidase: 111344387, 111323200, 111333867, 111333884, 111342187.
2. (2E,6Z,9Z,12Z,15Z,18Z,21Z)-Tetracosaheptaenoyl-CoA => (3R,6Z,9Z,12Z,15Z,18Z,21Z)-3-Hydroxytetracosahexaenoyl-CoA. (3R,6Z,9Z,12Z,15Z,18Z,21Z)-3-Hydroxytetracosahexaenoyl-CoA <=> (2E,6Z,9Z,12Z,15Z,18Z,21Z)-Tetracosaheptaenoyl-CoA + H2O (R07935, EC 4.2.1.119). Catalysed by (3R)-3-hydroxyacyl-CoA dehydrogenase / 3a,7a,12a-trihydroxy-5b-cholest-24-enoyl-CoA hydratase / enoyl-CoA hydratase 2: 111344377.
3. (3R,6Z,9Z,12Z,15Z,18Z,21Z)-3-Hydroxytetracosahexaenoyl-CoA => (6Z,9Z,12Z,15Z,18Z,21Z)-3-Oxotetracosahexaenoyl-CoA. (3R,6Z,9Z,12Z,15Z,18Z,21Z)-3-Hydroxytetracosahexaenoyl-CoA + NAD+ <=> (6Z,9Z,12Z,15Z,18Z,21Z)-3-Oxotetracosahexaenoyl-CoA + NADH + H+ (R07936, EC 1.1.1.-). Catalysed by (3R)-3-hydroxyacyl-CoA dehydrogenase / 3a,7a,12a-trihydroxy-5b-cholest-24-enoyl-CoA hydratase / enoyl-CoA hydratase 2: 111344377.
4. (6Z,9Z,12Z,15Z,18Z,21Z)-3-Oxotetracosahexaenoyl-CoA => (4Z,7Z,10Z,13Z,16Z,19Z)-Docosahexaenoyl-CoA. (4Z,7Z,10Z,13Z,16Z,19Z)-Docosahexaenoyl-CoA + Acetyl-CoA <=> CoA + (6Z,9Z,12Z,15Z,18Z,21Z)-3-Oxotetracosahexaenoyl-CoA (R07937, EC 2.3.1.176). Catalysed by sterol carrier protein 2: 111323854, 111323219.
5. New starting compound: (6Z,9Z,12Z,15Z,18Z)-Tetracosapentaenoyl-CoA => (2E,6Z,9Z,12Z,15Z,18Z)-Tetracosahexaenoyl-CoA. (6Z,9Z,12Z,15Z,18Z)-Tetracosapentaenoyl-CoA + Oxygen <=> (2E,6Z,9Z,12Z,15Z,18Z)-Tetracosahexaenoyl-CoA + Hydrogen peroxide (R07950, EC 1.3.3.6). Catalysed by acyl-CoA oxidase: 111344387, 111323200, 111333867, 111333884, 111342187.
6. (2E,6Z,9Z,12Z,15Z,18Z)-Tetracosahexaenoyl-CoA => (3R,6Z,9Z,12Z,15Z,18Z)-3-Hydroxytetracosapentaenoyl-CoA. (3R,6Z,9Z,12Z,15Z,18Z)-3-Hydroxytetracosapentaenoyl-CoA <=> (2E,6Z,9Z,12Z,15Z,18Z)-Tetracosahexaenoyl-CoA + H2O (R07951, EC 4.2.1.119). Catalysed by (3R)-3-hydroxyacyl-CoA dehydrogenase / 3a,7a,12a-trihydroxy-5b-cholest-24-enoyl-CoA hydratase / enoyl-CoA hydratase 2: 111344377.
7. (3R,6Z,9Z,12Z,15Z,18Z)-3-Hydroxytetracosapentaenoyl-CoA => (6Z,9Z,12Z,15Z,18Z)-3-Oxotetracosapentaenoyl-CoA. (3R,6Z,9Z,12Z,15Z,18Z)-3-Hydroxytetracosapentaenoyl-CoA + NAD+ <=> (6Z,9Z,12Z,15Z,18Z)-3-Oxotetracosapentaenoyl-CoA + NADH + H+ (R07952, EC 1.1.1.-). Catalysed by (3R)-3-hydroxyacyl-CoA dehydrogenase / 3a,7a,12a-trihydroxy-5b-cholest-24-enoyl-CoA hydratase / enoyl-CoA hydratase 2: 111344377.
8. (6Z,9Z,12Z,15Z,18Z)-3-Oxotetracosapentaenoyl-CoA => (4Z,7Z,10Z,13Z,16Z)-Docosapentaenoyl-CoA. (4Z,7Z,10Z,13Z,16Z)-Docosapentaenoyl-CoA + Acetyl-CoA <=> CoA + (6Z,9Z,12Z,15Z,18Z)-3-Oxotetracosapentaenoyl-CoA (R07953, EC 2.3.1.176). Catalysed by sterol carrier protein 2: 111323854, 111323219.

Further reactions:
- (4Z,7Z,10Z,13Z,16Z,19Z)-Docosahexaenoyl-CoA => (4Z,7Z,10Z,13Z,16Z,19Z)-Docosahexaenoic acid. (4Z,7Z,10Z,13Z,16Z,19Z)-Docosahexaenoyl-CoA + H2O <=> CoA + (4Z,7Z,10Z,13Z,16Z,19Z)-Docosahexaenoic acid (R08180, EC 3.1.2.2). Catalysed by acyl-coenzyme A thioesterase 1/2/4: 111329196.
- Palmitoyl-CoA => Hexadecanoic acid. Palmitoyl-CoA + H2O <=> CoA + Hexadecanoic acid (R01274, EC 3.1.2.2). Catalysed by acyl-coenzyme A thioesterase 1/2/4: 111329196; acyl-coenzyme A thioesterase 7: 111344207.
- 3-Oxostearoyl-CoA + NADPH + H+ => NADP+ + 3-Hydroxyoctadecanoyl-CoA. 3-Oxostearoyl-CoA + NADPH + H+ <=> 3-Hydroxyoctadecanoyl-CoA + NADP+ (R07759, EC 1.1.1.330). Catalysed by 17beta-estradiol 17-dehydrogenase / very-long-chain 3-oxoacyl-CoA reductase: 111331594, 111331622.
- 3-Hydroxyoctadecanoyl-CoA => (2E)-Octadecenoyl-CoA. 3-Hydroxyoctadecanoyl-CoA <=> (2E)-Octadecenoyl-CoA + H2O (R07760, EC 4.2.1.134). Catalysed by very-long-chain (3R)-3-hydroxyacyl-CoA dehydratase: 111324704, 111341830.
- NADPH + H+ + (2E)-Octadecenoyl-CoA => Stearoyl-CoA. (2E)-Octadecenoyl-CoA + NADPH + H+ <=> Stearoyl-CoA + NADP+ (R07761, EC 1.3.1.93). Catalysed by very-long-chain enoyl-CoA reductase: 111341682.
- Stearoyl-CoA => Oleoyl-CoA. Stearoyl-CoA + 2 Ferrocytochrome b5 + Oxygen + 2 H+ <=> Oleoyl-CoA + 2 Ferricytochrome b5 + 2 H2O (R02222, EC 1.14.19.1). Catalysed by stearoyl-CoA desaturase (Delta-9 desaturase): 111344531, 111344533.
- Oleoyl-CoA => (9Z)-Octadecenoic acid. Oleoyl-CoA + H2O <=> CoA + (9Z)-Octadecenoic acid (R08176, EC 3.1.2.2). Catalysed by acyl-coenzyme A thioesterase 1/2/4: 111329196; acyl-coenzyme A thioesterase 7: 111344207.
- Links Oleoyl-CoA and Linoleoyl-CoA. Oleoyl-CoA + 2 Ferrocytochrome b5 + Oxygen + 2 H+ <=> Linoleoyl-CoA + 2 Ferricytochrome b5 + 2 H2O (R11043, EC 1.14.19.6). Catalysed by omega-6 fatty acid desaturase / acyl-lipid omega-6 desaturase (Delta-12 desaturase): 111329485, 111342409.
- gamma-Linolenoyl-CoA => (6Z,9Z,12Z)-Octadecatrienoic acid. gamma-Linolenoyl-CoA + H2O <=> CoA + (6Z,9Z,12Z)-Octadecatrienoic acid (R08181, EC 3.1.2.2). Catalysed by acyl-coenzyme A thioesterase 1/2/4: 111329196; acyl-coenzyme A thioesterase 7: 111344207.
- Linoleoyl-CoA => Linoleate. Linoleoyl-CoA + H2O <=> CoA + Linoleate (R08177, EC 3.1.2.2). Catalysed by acyl-coenzyme A thioesterase 1/2/4: 111329196; acyl-coenzyme A thioesterase 7: 111344207.
- (9Z,12Z,15Z)-Octadecatrienoyl-CoA => (9Z,12Z,15Z)-Octadecatrienoic acid. (9Z,12Z,15Z)-Octadecatrienoyl-CoA + H2O <=> CoA + (9Z,12Z,15Z)-Octadecatrienoic acid (R08178, EC 3.1.2.2). Catalysed by acyl-coenzyme A thioesterase 1/2/4: 111329196; acyl-coenzyme A thioesterase 7: 111344207.
- Stearoyl-CoA => Octadecanoic acid. Stearoyl-CoA + H2O <=> CoA + Octadecanoic acid (R08174, EC 3.1.2.2). Catalysed by acyl-coenzyme A thioesterase 1/2/4: 111329196; acyl-coenzyme A thioesterase 7: 111344207.
- Eicosanoyl-CoA => Icosanoic acid. Eicosanoyl-CoA + H2O <=> CoA + Icosanoic acid (R08175, EC 3.1.2.2). Catalysed by acyl-coenzyme A thioesterase 1/2/4: 111329196.
- (5Z,8Z,11Z,14Z,17Z)-Icosapentaenoyl-CoA => (5Z,8Z,11Z,14Z,17Z)-Icosapentaenoic acid. (5Z,8Z,11Z,14Z,17Z)-Icosapentaenoyl-CoA + H2O <=> CoA + (5Z,8Z,11Z,14Z,17Z)-Icosapentaenoic acid (R08179, EC 3.1.2.2). Catalysed by acyl-coenzyme A thioesterase 1/2/4: 111329196.
- 8,11,14-Eicosatrienoyl-CoA => Dihomo-gamma-linolenate. 8,11,14-Eicosatrienoyl-CoA + H2O <=> CoA + Dihomo-gamma-linolenate (R08182, EC 3.1.2.2). Catalysed by acyl-coenzyme A thioesterase 1/2/4: 111329196.
- Arachidonyl-CoA => Arachidonate. Arachidonyl-CoA + H2O <=> CoA + Arachidonate (R08183, EC 3.1.2.2). Catalysed by acyl-coenzyme A thioesterase 1/2/4: 111329196.
- Palmitoyl-CoA => Palmitoleoyl-CoA. Palmitoyl-CoA + 2 Ferrocytochrome b5 + Oxygen + 2 H+ <=> Palmitoleoyl-CoA + 2 Ferricytochrome b5 + 2 H2O (R12173, EC 1.14.19.1). Catalysed by stearoyl-CoA desaturase (Delta-9 desaturase): 111344531, 111344533.

Other genes on the map:
- 111321466: elongation of very long chain fatty acids protein 4-like isoform X1 [K10249; EC 2.3.1.199]
- 111321467: elongation of very long chain fatty acids protein 4-like [K10249; EC 2.3.1.199]
- 111340361: elongation of very long chain fatty acids protein 5-like [K10244; EC 2.3.1.199]
- 111340376: elongation of very long chain fatty acids protein 5-like [K10244; EC 2.3.1.199]
- 111339322: bile acid-CoA:amino acid N-acyltransferase-like [K00659; EC 2.3.1.65, 3.1.2.27, 3.1.2.2]
- 111339330: acyl-coenzyme A thioesterase 1-like isoform X1 [K00659; EC 2.3.1.65, 3.1.2.27, 3.1.2.2]
- 111339338: bile acid-CoA:amino acid N-acyltransferase-like [K00659; EC 2.3.1.65, 3.1.2.27, 3.1.2.2]
- 111331670: bile acid-CoA:amino acid N-acyltransferase-like [K00659; EC 2.3.1.65, 3.1.2.27, 3.1.2.2]
- 111341936: bile acid-CoA:amino acid N-acyltransferase-like [K00659; EC 2.3.1.65, 3.1.2.27, 3.1.2.2]
- 111328316: acyl-coenzyme A amino acid N-acyltransferase 2-like [K00659; EC 2.3.1.65, 3.1.2.27, 3.1.2.2]

Compounds on the reference map, across all species:
Palmitoyl-CoA; Arachidonate; Hexadecanoic acid; Stearoyl-CoA; Oleoyl-CoA; (9Z)-Octadecenoic acid; Oleoyl-[acyl-carrier protein]; Octadecanoic acid; Linoleate; Eicosanoyl-CoA; Linoleoyl-CoA; Arachidonyl-CoA; gamma-Linolenoyl-CoA; Dihomo-gamma-linolenate; 8,11,14-Eicosatrienoyl-CoA; Octadecanoyl-[acyl-carrier protein]; Hexadecanoyl-[acp]; Icosanoic acid; (6Z,9Z,12Z)-Octadecatrienoic acid; (9Z,12Z,15Z)-Octadecatrienoic acid; (5Z,8Z,11Z,14Z,17Z)-Icosapentaenoic acid; (4Z,7Z,10Z,13Z,16Z,19Z)-Docosahexaenoic acid; Docosanoic acid; Erucic acid; Tetracosanoic acid; (15Z)-Tetracosenoic acid; Linoleoyl-[acyl-carrier protein]; alpha-Linolenoyl-ACP; (9Z,12Z,15Z)-Octadecatrienoyl-CoA; (6Z,9Z,12Z,15Z)-Octadecatetraenoyl-CoA; (8Z,11Z,14Z,17Z)-Icosatetraenoyl-CoA; (5Z,8Z,11Z,14Z,17Z)-Icosapentaenoyl-CoA; (7Z,10Z,13Z,16Z,19Z)-Docosapentaenoyl-CoA; (9Z,12Z,15Z,18Z,21Z)-Tetracosapentaenoyl-CoA; (6Z,9Z,12Z,15Z,18Z,21Z)-Tetracosahexaenoyl-CoA; (4Z,7Z,10Z,13Z,16Z,19Z)-Docosahexaenoyl-CoA; (7Z,10Z,13Z,16Z)-Docosatetraenoyl-CoA; (9Z,12Z,15Z,18Z)-Tetracosatetraenoyl-CoA; (6Z,9Z,12Z,15Z,18Z)-Tetracosapentaenoyl-CoA; (4Z,7Z,10Z,13Z,16Z)-Docosapentaenoyl-CoA; (11Z,14Z,17Z)-Icosatrienoyl-CoA; (11Z,14Z)-Icosadienoyl-CoA; (7Z,10Z,13Z,16Z,19Z)-Docosapentaenoic acid; Icosatrienoic acid; Icosadienoic acid; Icosenoic acid; Adrenic acid; Docosanoyl-CoA; Tetracosanoyl-CoA; Icosenoyl-CoA; Docosenoyl-CoA; Tetracosenoyl-CoA; (13Z,16Z)-Docosadienoic acid; (13Z,16Z)-Docosadienoyl-CoA; Ximenoyl-CoA; Palmitoleoyl-CoA; Cerotoyl-CoA; Montanoyl-CoA; (6Z,9Z)-Octadecadienoyl-CoA; (8Z,11Z)-Icosadienoyl-CoA; (5Z,8Z,11Z)-Icosatrienoyl-CoA; (7Z,10Z,13Z)-Docosatrienoyl-CoA; Sapienoyl-CoA; cis-Vaccenoyl-CoA; Paullinoyl-CoA; (11Z,14Z,17Z,20Z,23Z)-Hexacosapentaenoyl-CoA; (13Z,16Z,19Z,22Z,25Z)-Octacosapentaenoyl-CoA; (8Z,11Z,14Z,17Z,20Z,23Z)-Hexacosahexaenoyl-CoA; (10Z,13Z,16Z,19Z,22Z,25Z)-Octacosahexaenoyl-CoA; (11Z,14Z,17Z,20Z)-Hexacosatetraenoyl-CoA; (13Z,16Z,19Z,22Z)-Octacosatetraenoyl-CoA; (8Z,11Z,14Z,17Z,20Z)-Hexacosapentaenoyl-CoA; (10Z,13Z,16Z,19Z,22Z)-Octacosapentaenoyl-CoA; (6Z,9Z)-Hexadecadienoyl-CoA

The pathway described above: Biosynthesis of unsaturated fatty acids - Stylophora pistillata (Smooth Cauliflower Coral)
KEGG pathway spis01040
Class: Metabolism > Lipid metabolism

Modules complete in this genome:
- Fatty acid elongation in endoplasmic reticulum (M00415)
- beta-Oxidation, peroxisome, VLCFA (M00861)
